7-cyano-7-deazaguanine biosynthesis in Oricola cellulosilytica

Class: Purine metabolism. Proteins placed by automatic annotation (unreviewed entries).

Member: 6-carboxytetrahydropterin synthase (EC 4.1.2.50). Genes: E0D97_08975 (A0A4R0PDB4)
  7,8-dihydroneopterin 3'-triphosphate + H2O = 6-carboxy-5,6,7,8-tetrahydropterin + triphosphate + acetaldehyde + 2 H(+) [RHEA:27966]
Member: 7-carboxy-7-deazaguanine synthase (EC 4.3.99.3). Genes: queE (E0D97_08980, A0A4R0PAY8)
  6-carboxy-5,6,7,8-tetrahydropterin + H(+) = 7-carboxy-7-carbaguanine + NH4(+) [RHEA:27974]
Member: 7-cyano-7-deazaguanine synthase (EC 6.3.4.20). Genes: queC (E0D97_08970, A0A4R0PFD9)
  7-carboxy-7-carbaguanine + NH4(+) + 2 ATP = 7-cyano-7-carbaguanine + 2 AMP + 2 diphosphate + 2 H(+) [RHEA:27982]
